Type VII secretion system in Evansella cellulosilytica DSM 2522

Genome GCF_000177235.2 (Bacilli); 1 of 11 orthologous groups present.

- EccE, Type VII secretion system protein EccE (COG6050): BCELL_RS05025 (WP_013487611.1, 116 aa)
Not found in this genome: EccA (COG1223), EccB (COG6049), EccC (COG6062), EspE (COG6052), EspF (COG6053), EspG (COG6054), EspH (COG6055), EspJ (COG6056), EspK (COG6057), EssA (COG6051)
